Taurine and hypotaurine metabolism - Thermoanaerobacterium xylanolyticum
KEGG pathway txy00430
Organism: Thermoanaerobacterium xylanolyticum (Prokaryotes > Bacteria > Clostridia > Thermoanaerobacterium)
Derived from the reference map by orthology, which does not show that the pathway is active here.
Class: Metabolism > Metabolism of other amino acids

Phosphate acetyltransferase-acetate kinase pathway, acetyl-CoA => acetate (module M00579, complete in this genome)
(1) Acetyl-CoA <=> Acetyl phosphate. Acetyl-CoA + Orthophosphate <=> CoA + Acetyl phosphate (R00230, EC 2.3.1.8). Catalysed by phosphate acetyltransferase: Thexy_1369.
(2) Acetyl phosphate <=> Acetate. ATP + Acetate <=> ADP + Acetyl phosphate (R00315, EC 2.7.2.1). Catalysed by acetate kinase: Thexy_1368.

Further reactions
* L-Glutamate => 2-Oxoglutarate. L-Glutamate + NAD+ + H2O <=> 2-Oxoglutarate + Ammonia + NADH + H+ (R00243, EC 1.4.1.2). Catalysed by glutamate dehydrogenase: Thexy_1625.
* L-Alanine <=> Pyruvate. L-Alanine + NAD+ + H2O <=> Pyruvate + Ammonia + NADH + H+ (R00396, EC 1.4.1.1). Catalysed by alanine dehydrogenase: Thexy_1627.

Modules complete in this genome
* Phosphate acetyltransferase-acetate kinase pathway, acetyl-CoA => acetate (M00579)
